Cellulose degradation in Colletotrichum nymphaeae SA-01

Class: Glycan metabolism. Proteins placed by automatic annotation (unreviewed entries).

Other members. Genes: CNYM01_01813 (A0A135RQG8), CNYM01_02891 (A0A135S1Q2), CNYM01_12121 (A0A135S6P2), CNYM01_01022 (A0A135S980), CNYM01_07819 (A0A135SGK5), CNYM01_08889 (A0A135ST44), CNYM01_09254 (A0A135TCK3), CNYM01_02849 (A0A135TH93), CNYM01_02563 (A0A135TIM5), CNYM01_10963 (A0A135TS79), CNYM01_05228 (A0A135TSZ7), CNYM01_06532 (A0A135U8A3), CNYM01_01571 (A0A135UIR9), CNYM01_02771 (A0A135UQ97)
